Nitrate reduction (assimilation) in Pseudooceanicola atlanticus

Class: Nitrogen metabolism. Proteins placed by automatic annotation (unreviewed entries).

Other members. Genes: ATO9_17220 (A0A0A0E9B3)
